One subsystem of Photobacterium_phosphoreum_S17_bc13_testmultiplegenomes (TheMEMOLab/SalmonMicrobialGenomeAtlas_SMGA), a genome-scale metabolic model of Photobacterium phosphoreum: 12 reactions and 10 genes.
The model file names no subsystems; reactions are grouped by the subsystem or pathway that their identifiers have in BiGG, VMH, KEGG or MetaCyc, so a group may be only a fragment of its pathway.

1. R04336, EC 3.5.99.-
   l2a6o => H2O + H+ + 2,3,4,5-Tetrahydrodipicolinate  (cytosol)
   Genes: unknown gene

2. 2 3 4 5 Tetrahydrodipicolinate NADP plus oxidoreductase, EC 1.3.1.26
   Nicotinamide adenine dinucleotide phosphate + 2,3,4,5-Tetrahydrodipicolinate <=> H+ + Nicotinamide adenine dinucleotide phosphate - reduced + 2,3-Dihydrodipicolinate  (cytosol)
   Genes: Photobacterium_phosphoreum_S17_bc13__testmultiplegenomes.RAST.CDS.2525

3. 2 3 4 5 tetrahydrodipicolinate NAD plus 4 oxidoreductase, EC 1.17.1.8
   H2O + Nicotinamide adenine dinucleotide + 2,3,4,5-Tetrahydrodipicolinate <=> H+ + Nicotinamide adenine dinucleotide - reduced + 2,3-Dihydrodipicolinate  (cytosol)
   Genes: Photobacterium_phosphoreum_S17_bc13__testmultiplegenomes.RAST.CDS.2525

4. 2 3 4 5 tetrahydrodipicolinate NADP plus 4 oxidoreductase
   H2O + Nicotinamide adenine dinucleotide phosphate + 2,3,4,5-Tetrahydrodipicolinate <=> H+ + Nicotinamide adenine dinucleotide phosphate - reduced + 2,3-Dihydrodipicolinate  (cytosol)
   Genes: Photobacterium_phosphoreum_S17_bc13__testmultiplegenomes.RAST.CDS.2525

5. L aspartate 4 semialdehyde hydro lyase adding pyruvate and cyclizing 2S 4S 4 hydroxy 2 3 4 5 tetrahydrodipicolinate forming, EC 4.3.3.7
   Pyruvate + L-Aspartate 4-semialdehyde <=> H2O + H+ + 2,3-Dihydrodipicolinate  (cytosol)
   Genes: Photobacterium_phosphoreum_S17_bc13__testmultiplegenomes.RAST.CDS.1395 or Photobacterium_phosphoreum_S17_bc13__testmultiplegenomes.RAST.CDS.1396

6. Succinyl CoA 2 3 4 5 tetrahydropyridine 2 6 dicarboxylate N succinyltransferase, EC 2.3.1.117
   H2O + Succinyl-CoA + 2,3,4,5-Tetrahydrodipicolinate => Coenzyme A + N-Succinyl-2-L-amino-6-oxoheptanedioate  (cytosol)
   Genes: Photobacterium_phosphoreum_S17_bc13__testmultiplegenomes.RAST.CDS.1489

7. N Succinyl L 2 6 diaminoheptanedioate 2 oxoglutarate amino transferase, EC 2.6.1.17
   L-Glutamate + N-Succinyl-2-L-amino-6-oxoheptanedioate => 2-Oxoglutarate + N-Succinyl-LL-2,6-diaminoheptanedioate  (cytosol)
   Genes: unknown gene

8. N Succinyl LL 2 6 diaminoheptanedioate amidohydrolase, EC 3.5.1.18
   H2O + N-Succinyl-LL-2,6-diaminoheptanedioate <=> Succinate + LL-2,6-Diaminoheptanedioate  (cytosol)
   Genes: Photobacterium_phosphoreum_S17_bc13__testmultiplegenomes.RAST.CDS.1153 or Photobacterium_phosphoreum_S17_bc13__testmultiplegenomes.RAST.CDS.2736

9. LL 2 6 Diaminoheptanedioate 2 epimerase, EC 5.1.1.7
   LL-2,6-Diaminoheptanedioate <=> 26dap_M  (cytosol)
   Genes: Photobacterium_phosphoreum_S17_bc13__testmultiplegenomes.RAST.CDS.2111

10. meso 2 6 diaminoheptanedioate carboxy lyase L lysine forming, EC 4.1.1.20
   H+ + 26dap_M => CO2 + L-Lysine  (cytosol)
   Genes: Photobacterium_phosphoreum_S17_bc13__testmultiplegenomes.RAST.CDS.2110

11. UDP N acetylmuramoyl L alanyl D glutamate L meso 2 6 diaminoheptanedioate gamma ligase ADP forming, EC 6.3.2.13
   ATP + 26dap_M + UDP-N-acetylmuramoyl-L-alanyl-D-glutamate => H+ + ADP + Phosphate + UDP-N-acetylmuramoyl-L-alanyl-D-gamma-glutamyl-meso-2,6-diaminopimelate  (cytosol)
   Genes: Photobacterium_phosphoreum_S17_bc13__testmultiplegenomes.RAST.CDS.1665

12. UDP N acetylmuramoyl L alanyl D glutamyl meso 2 6 diaminoheptanedioate D alanyl D alanine ligaseADP forming, EC 6.3.2.10, 6.3.2.15
   ATP + D-Alanyl-D-alanine + UDP-N-acetylmuramoyl-L-alanyl-D-gamma-glutamyl-meso-2,6-diaminopimelate => H+ + ADP + Phosphate + UDP-N-acetylmuramoyl-L-alanyl-D-glutamyl-meso-2,6-diaminopimeloyl-D-alanyl-D-alanine  (cytosol)
   Genes: Photobacterium_phosphoreum_S17_bc13__testmultiplegenomes.RAST.CDS.1664

Subsystem: Lysine biosynthesis